Serine biosynthesis in Candidatus Kinetoplastibacterium desouzaii TCC079E

Genome GCF_000340795.1 (Betaproteobacteria); 3 of 4 orthologous groups present.

- SerC, Phosphoserine aminotransferase (COG1932; EC 2.6.1.52): CDSE_RS02275 (WP_015396392.1, 375 aa)
  (1) O-phospho-L-serine + 2-oxoglutarate = 3-phosphooxypyruvate + L-glutamate. (2) 4-(phosphooxy)-L-threonine + 2-oxoglutarate = (R)-3-hydroxy-2-oxo-4-phosphooxybutanoate + L-glutamate
- SerB, Phosphoserine phosphatase (COG0560; EC 3.1.3.3): CDSE_RS02935 (WP_015396520.1, 232 aa)
  (1) O-phospho-L-serine + H2O = L-serine + phosphate. (2) O-phospho-D-serine + H2O = D-serine + phosphate
- GlyA, Glycine/serine hydroxymethyltransferase (COG0112; EC 2.1.2.1): CDSE_RS03175 (WP_015396562.1, 415 aa)
  (6R)-5,10-methylene-5,6,7,8-tetrahydrofolate + glycine + H2O = (6S)-5,6,7,8-tetrahydrofolate + L-serine
Not found in this genome: SerA (COG0111)
